Streptococcus equi subsp. zooepidemicus SEZ33

Carbohydrate-active enzymes of this genome, by CAZy family (locus or protein name [GenBank protein]).
Taxonomy ID: 40041
Lineage: cellular organisms; Bacteria; Bacillati; Bacillota; Bacilli; Lactobacillales; Streptococcaceae; Streptococcus; Streptococcus dysgalactiae group; Streptococcus equi
Glycoside Hydrolases (GH) in 35 proteins; GlycosylTransferases (GT) in 19 proteins; Polysaccharide Lyases (PL) in 1 proteins; Carbohydrate Esterases (CE) in 3 proteins; Carbohydrate-Binding Modules (CBM) in 11 proteins

GH1
  IEMOCGPF_00477 (Gmud_1) [QTR93402.1]
  IEMOCGPF_01478 (LacG) [QTR94385.1]
  IEMOCGPF_00620 (BglH) [QTR93544.1]
  IEMOCGPF_00696 (Gmud_2) [QTR93620.1]
GH2
  IEMOCGPF_01284 (UidA) [QTR94193.1]
  IEMOCGPF_00486 (LacZ) [QTR93411.1]
GH3
  IEMOCGPF_01277 (Nag3) [QTR94186.1]
GH13
  IEMOCGPF_00572 (AmyS) [QTR93496.1]
  IEMOCGPF_00263 (AmyE) [QTR93206.1]
  IEMOCGPF_00191 (DexB) [QTR93153.1]
GH13+CBM20
  IEMOCGPF_00715 (AmyA) [QTR93639.1]
GH16+CBM40+GH33
  IEMOCGPF_00555 [QTR93479.1]
GH18
  IEMOCGPF_01571 [QTR94477.1]
GH23
  IEMOCGPF_00930 [QTR93849.1]
GH25
  IEMOCGPF_01226 [QTR94139.1]
GH32
  IEMOCGPF_01573 (ScrB) [QTR94479.1]
GH35
  IEMOCGPF_01195 (Bga_2) [QTR94110.1]
  IEMOCGPF_00556 (Bga_1) [QTR93480.1]
GH38
  IEMOCGPF_00473 (MngB) [QTR93398.1]
GH73
  IEMOCGPF_00861 [QTR93780.1]
  IEMOCGPF_01537 (LytG) [QTR94443.1]
  IEMOCGPF_00853 [QTR93772.1]
GH77
  IEMOCGPF_00724 (MalQ) [QTR93648.1]
GH84
  IEMOCGPF_00476 [QTR93401.1]
GH88
  IEMOCGPF_00674 (UgL) [QTR93598.1]
GH92
  IEMOCGPF_00478 [QTR93403.1]
GH125
  IEMOCGPF_00474 [QTR93399.1]
GH170
  IEMOCGPF_00697 [QTR93621.1]
GHnc
  IEMOCGPF_01885 [QTR94790.1]
  IEMOCGPF_01565 [QTR94471.1]
GT2
  IEMOCGPF_01116 [QTR94034.1]
  IEMOCGPF_01099 (Ppm1) [QTR94017.1]
  IEMOCGPF_01713 (ArnC) [QTR94619.1]
  IEMOCGPF_01104 [QTR94022.1]
  IEMOCGPF_00564 [QTR93488.1]
  IEMOCGPF_01101 [QTR94019.1]
GT4
  IEMOCGPF_00573 (DgS) [QTR93497.1]
  IEMOCGPF_00574 [QTR93498.1]
  IEMOCGPF_01105 [QTR94023.1]
  IEMOCGPF_01095 (MshA) [QTR94013.1]
GT5
  IEMOCGPF_01153 (GlgA) [QTR94069.1]
GT28
  IEMOCGPF_01364 (MurG) [QTR94273.1]
GT35
  IEMOCGPF_00725 (Glgp_1) [QTR93649.1]
  IEMOCGPF_01152 (Glgp_2) [QTR94068.1]
GT51
  IEMOCGPF_01745 (Mtga_1) [QTR94651.1]
  IEMOCGPF_00415 (PonA) [QTR93351.1]
  IEMOCGPF_01800 (Mtga_2) [QTR94705.1]
GT119
  IEMOCGPF_01219 (FtsW) [QTR94134.1]
  IEMOCGPF_01171 (RodA) [QTR94087.1]
CE4
  IEMOCGPF_01297 (PgdA) [QTR94206.1]
CE7
  IEMOCGPF_01663 (CaH) [QTR94569.1]
CE9
  IEMOCGPF_01464 (AgaA) [QTR94371.1]
CBM34+GH13
  IEMOCGPF_00714 [QTR93638.1]
CBM41+CBM41+CBM48+GH13
  IEMOCGPF_01123 (Glgx_1) [QTR94041.1]
CBM41+CBM48+GH13
  IEMOCGPF_01157 (Glgx_2) [QTR94073.1]
CBM48+GH13
  IEMOCGPF_01156 (GlgB) [QTR94072.1]
CBM51+CBM32
  IEMOCGPF_01723 [QTR94629.1]
CBM70+PL8
  IEMOCGPF_00680 (HylB) [QTR93604.1]